Polyprenyl Metabolism in Mycetocola reblochoni REB411
Subsystem of EMBL GEMs Mycetocola reblochoni REB411, a genome-scale metabolic model of Mycetocola reblochoni REB411. It holds 5 reactions and 1 gene.
The model file names no subsystems; reactions are grouped by the subsystem or pathway that their identifiers have in BiGG, VMH, KEGG or MetaCyc, so a group may be only a fragment of its pathway.

1. DCPDPS
   Farnesyl diphosphate + 7 Isopentenyl diphosphate → 7 Diphosphate + (E,E,E,E,E,E,E,Z,Z) Decaprenyl diphosphate  (cytosol)

2. UDPDPS2
   Isopentenyl diphosphate + (E,E,E,E,E,E,E,Z,Z) Decaprenyl diphosphate → Diphosphate + Undecaprenyl diphosphate  (cytosol)
   Genes: WP_087138188.1

3. Decaprenyl synthase, EC 2.5.1.91
   Farnesyl diphosphate + 7 Isopentenyl diphosphate → 7 Diphosphate + All trans Decaprenyl diphosphate  (cytosol)

4. Undecaprenyl-diphosphate synthase
   Isopentenyl diphosphate + All trans Decaprenyl diphosphate → Diphosphate + Undecaprenyl diphosphate  (cytosol)
   Genes: WP_087138188.1

5. 2C-methyl-D-erythritol 2,4 cyclodiphosphate dehydratase
   2-C-methyl-D-erythritol 2,4-cyclodiphosphate + H+ → 1-hydroxy-2-methyl-2-(E)-butenyl 4-diphosphate + H2O  (cytosol)